DUMP biosynthesis in Pullulanibacillus pueri

Class: Pyrimidine metabolism. Proteins placed by automatic annotation (unreviewed entries).

Sub-pathway: dUMP from dCTP
Step 1 of 1: dCTP deaminase (dUMP-forming) (EC 3.5.4.30). Genes: dcd (GCM10007096_34260, A0A8J3ENF6)
  dCTP + 2 H2O = dUMP + NH4(+) + diphosphate [RHEA:19205]
